Thiamine biosynthesis

Organism: Chenopodium quinoa
Source: Plant Reactome R-CQI-1119629; GO: thiamine biosynthetic process (GO:0009228)

Inferred computationally, by protein orthology, from the curated rice pathway; names of forms and residue numbers follow that pathway's proteins.

Parent pathway: Cofactor biosyntheses

Steps, following the curated links (steps without a link are placed after those that make their inputs):

Step 1: phosphomethylpyrimidine kinase
Inputs: hydroxymethylpyrimidine phosphate + ATP
Outputs: 4-amino-5-hydroxymethyl-2-methylpyrimidine-pyrophosphate + ADP
Takes place in: cytosol
Catalysed by: Homologues of phosphomethylpyrimidine kinase/thiamin-phosphate pyrophosphorylase (LOC_OS12G09000.1), phosphomethylpyrimidine kinase activity (EC 2.7.4.7)
Where:
  hydroxymethylpyrimidine phosphate = 4-amino-2-methyl-5-phosphooxymethylpyrimidine
  4-amino-5-hydroxymethyl-2-methylpyrimidine-pyrophosphate = 4-amino-2-methyl-5-diphosphooxymethylpyrimidine
  Homologues of phosphomethylpyrimidine kinase/thiamin-phosphate pyrophosphorylase (LOC_OS12G09000.1) = any of LOC110722286, LOC110686152
Next: step 2

Step 2: thiamine-phosphate diphosphorylase
Inputs: 4-methyl-5-(beta-hydroxyethyl)thiazole phosphate + 4-amino-5-hydroxymethyl-2-methylpyrimidine-pyrophosphate
Outputs: TMP + PPi
Takes place in: cytosol
Catalysed by: Homologues of phosphomethylpyrimidine kinase/thiamin-phosphate pyrophosphorylase (LOC_OS12G09000.1), thiamine-phosphate diphosphorylase activity (EC 2.5.1.3)
Where:
  4-methyl-5-(beta-hydroxyethyl)thiazole phosphate = 4-methyl-5-(2-phosphonooxyethyl)thiazole
  TMP = thiamine(1+) monophosphate

Step 3: 1-deoxy-D-xylulose-5-phosphate synthase
Inputs: D-glyceraldehyde-3-phosphate + PYR
Outputs: 1-deoxy-D-xylulose 5-phosphate + CO2
Takes place in: cytosol
Catalysed by: 1-deoxy-D-xylulose-5-phosphate synthase, 1-deoxy-D-xylulose-5-phosphate synthase activity (EC 2.2.1.7)
Where:
  D-glyceraldehyde-3-phosphate = glyceraldehyde 3-phosphate
  PYR = pyruvate
  1-deoxy-D-xylulose-5-phosphate synthase = any of Homologues of transketolase (LOC_OS05G33840.1), AUR62041840
  Homologues of transketolase (LOC_OS05G33840.1) = any of LOC110728728, LOC110713460
Leads on, in another pathway, to: 2-C-methyl-D-erythritol-4-phosphate+NADP+->1-deoxy-D-xylulose 5-phosphate+NADPH (in Methylerythritol phosphate pathway)

Members (5): AUR62041840, LOC110686152, LOC110713460, LOC110722286, LOC110728728